Pantothenate and CoA biosynthesis - Oratosquilla oratoria (Japanese mantis shrimp)
KEGG pathway oot00770
Organism: Oratosquilla oratoria (Japanese mantis shrimp) (Eukaryotes > Animals > other Arthropods > Crustaceans)
Projected from a reference pathway through KEGG orthologs, so not all of it need apply to this organism.
Only part of this genome's gene assignments is listed here.
Class: Metabolism > Metabolism of cofactors and vitamins

Reactions
  Pantetheine 4'-phosphate <=> Dephospho-CoA. ATP + Pantetheine 4'-phosphate <=> Diphosphate + Dephospho-CoA (R03035, EC 2.7.7.3). Catalysed by phosphopantetheine adenylyltransferase / dephospho-CoA kinase: Ppat-Dpck (143037573).
  L-Valine <=> 3-Methyl-2-oxobutanoic acid. L-Valine + 2-Oxoglutarate <=> 3-Methyl-2-oxobutanoic acid + L-Glutamate (R01214, EC 2.6.1.42). Catalysed by branched-chain amino acid aminotransferase: Bcat (143029073).
  Pantothenate => D-4'-Phosphopantothenate. ATP + Pantothenate <=> ADP + D-4'-Phosphopantothenate (R03018, EC 2.7.1.33). Catalysed by type II pantothenate kinase: fbl (143022956).
  D-4'-Phosphopantothenate => (R)-4'-Phosphopantothenoyl-L-cysteine. ATP + D-4'-Phosphopantothenate + L-Cysteine <=> AMP + Diphosphate + (R)-4'-Phosphopantothenoyl-L-cysteine (R04230, EC 6.3.2.51). Catalysed by phosphopantothenate---cysteine ligase (ATP): Ppcs (143021408).
  Dephospho-CoA => CoA. ATP + Dephospho-CoA <=> ADP + CoA (R00130, EC 2.7.1.24). Catalysed by phosphopantetheine adenylyltransferase / dephospho-CoA kinase: Ppat-Dpck.
  3-Aminopropanal => beta-Alanine. 3-Aminopropanal + NAD+ + H2O <=> beta-Alanine + NADH + H+ (R00904, EC 1.2.1.3). Catalysed by aldehyde dehydrogenase (NAD+): 143038575.
  Pantetheine 4'-phosphate <=> Dephospho-CoA. Dephospho-CoA + H2O <=> Pantetheine 4'-phosphate + AMP (R03036, EC 3.6.1.9). Catalysed by ectonucleotide pyrophosphatase/phosphodiesterase family member 1/3: 143037164.
  5,6-Dihydrouracil => 3-Ureidopropionate. 5,6-Dihydrouracil + H2O <=> 3-Ureidopropionate (R02269, EC 3.5.2.2). Catalysed by dihydropyrimidinase: CRMP (143025398).
  3-Ureidopropionate => beta-Alanine. 3-Ureidopropionate + H2O <=> beta-Alanine + CO2 + Ammonia (R00905, EC 3.5.1.6). Catalysed by beta-ureidopropionase: pyd3 (143024627).
  Pantetheine => Pantetheine 4'-phosphate. ATP + Pantetheine <=> ADP + Pantetheine 4'-phosphate (R02971, EC 2.7.1.33). Catalysed by type II pantothenate kinase: fbl.
  N-((R)-Pantothenoyl)-L-cysteine => (R)-4'-Phosphopantothenoyl-L-cysteine. ATP + N-((R)-Pantothenoyl)-L-cysteine <=> ADP + (R)-4'-Phosphopantothenoyl-L-cysteine (R04391, EC 2.7.1.33). Catalysed by type II pantothenate kinase: fbl.
